Protein lipoylation via exogenous pathway in Sporosarcina pasteurii

Class: Protein modification. Proteins placed by automatic annotation (unreviewed entries).

Sub-pathway: protein N(6)-(lipoyl)lysine from lipoate
Step 1 of 2: lipoate--protein ligase (EC 6.3.1.20). Genes: lplJ (NCTC4822_00758, A0A380BEP7)
  L-lysyl-[lipoyl-carrier protein] + (R)-lipoate + ATP = N(6)-[(R)-lipoyl]-L-lysyl-[lipoyl-carrier protein] + AMP + diphosphate + H(+) [RHEA:49288]
